L-arginine biosynthesis in Oryza sativa Japonica Group

Class: Amino-acid biosynthesis. Proteins placed by automatic annotation (unreviewed entries).

Sub-pathway: N(2)-acetyl-L-ornithine from L-glutamate
Step 1 of 4: amino-acid N-acetyltransferase (EC 2.3.1.1). Genes: Os03g0431200 (A3AJD2), Os07g0585600 (A0A0P0X853)
  L-glutamate + acetyl-CoA = N-acetyl-L-glutamate + CoA + H(+) [RHEA:24292]
Step 3 of 4: N-acetyl-gamma-glutamyl-phosphate reductase (EC 1.2.1.38). Genes: Os10g0494200 (A0A0N7KS03)
  N-acetyl-L-glutamate 5-semialdehyde + phosphate + NADP(+) = N-acetyl-L-glutamyl 5-phosphate + NADPH + H(+) [RHEA:21588]

Not placed at a step:
Other members. Genes: Os12g0235800 (Q2QVC1), Os11g0303050 (A0A0P0Y1E8)
